Organism: Actinidia chinensis
Source: MapMan bin assignment (PLAZA 5.0)

Genes assigned to this bin (2):
- Actinidia34018
- Actinidia39792

MapMan bin: Solute transport > carrier-mediated transport > IT superfamily > DASS family > di-/tricarboxylate transporter (TDT)
Identifier: 24.2.7.1.1
Parent bin: Solute transport > carrier-mediated transport > IT superfamily > DASS family
